D-ribose degradation in Pseudonocardia petroleophila

Class: Carbohydrate metabolism. Proteins placed by automatic annotation (unreviewed entries).

Sub-pathway: D-ribose 5-phosphate from beta-D-ribopyranose
Step 2 of 2: ribokinase (EC 2.7.1.15). Genes: rbsK (H6H00_00645, A0A7G7MIL9)
  D-ribose + ATP = D-ribose 5-phosphate + ADP + H(+) [RHEA:13697]
